One subsystem of phaeogem Aureococcus anophagefferens, a genome-scale metabolic model of Aureococcus anophagefferens: 6 reactions and 36 genes.

1. CTP diphosphohydrolase
   H2O + CTP => H+ + phosphate + CDP  (cytosol)
   Genes: EGB06840

2. CDPREDUCT-RXN
   CDP + a reduced thioredoxin => dCDP + an oxidized thioredoxin + H2O  (cytosol)
   Genes: (EGB03927 and EGB03926) or (EGB08299 and EGB06310) or (EGB09589) or (EGB03927) or (EGB08282) or (EGB09899 and EGB08298 and EGB08282 and EGB05550) or (EGB02379 and EGB06334) or (EGB03926) or (EGB04084)

3. nucleoside diphosphate kinase
   ATP + dCDP => ADP + dCTP  (cytosol)
   Genes: (EGB08282) or (EGB11016) or (EGB10118) or (EGB10638) or (EGB07179) or (EGB03788 and EGB03409) or (EGB03926) or (EGB03927) or (EGB02379 and EGB06334) or (EGB04708 and EGB02672) or (EGB03927 and EGB03926) or (EGB02432 and EGB03967) or (EGB03353) or (EGB12280) or (EGB09899 and EGB08298 and EGB08282 and EGB05550) or (EGB10613)

4. 5,10-Methylenetetrahydrofolate:dUMP C-methyltransferase
   a 5,10-methylenetetrahydrofolate + dUMP => dTMP + a 7,8-dihydrofolate  (cytosol)
   Genes: (EGB04584) or (EGB08032) or (EGB04861) or (EGB03036 and EGB04544) or (EGB07380) or (EGB03265) or (EGB04204 and EGB03403 and EGB04530)

5. ATP:dTMP phosphotransferase
   ATP + dTMP => ADP + dTDP  (cytosol)
   Genes: EGB02432 and EGB03967

6. nucleoside diphosphate kinase
   ATP + dTDP => dTTP + ADP  (cytosol)
   Genes: (EGB07179) or (EGB03788 and EGB03409) or (EGB10638) or (EGB03926) or (EGB11016) or (EGB10118) or (EGB03927) or (EGB02379 and EGB06334) or (EGB04708 and EGB02672) or (EGB08282) or (EGB03927 and EGB03926) or (EGB02432 and EGB03967) or (EGB03353) or (EGB12280) or (EGB10613) or (EGB09899 and EGB08298 and EGB08282 and EGB05550)

Subsystem: pyrimidine deoxyribonucleotides de novo biosynthesis IV